Organism: Paraliobacillus zengyii X-1125, genome GCF_003268595.1 (Bacilli); 6 of 6 orthologous groups of one pathway present.

- GdhA, Glutamate dehydrogenase (COG0334; EC 1.4.1.2;EC 1.4.1.4): DM447_RS10980 (WP_112181262.1, 364 aa), DM447_RS17445 (WP_112182451.1, 460 aa)
- GlnA, Glutamine synthetase (COG0174; EC 6.3.1.2): DM447_RS09125 (WP_112180928.1, 444 aa)
- GltB1, Glutamate synthase domain 1 (COG0067; EC 1.4.1.13): DM447_RS09665 (WP_112181028.1, 1520 aa), DM447_RS14960 (WP_112181990.1, 1531 aa)
- GltB2, Glutamate synthase domain 2 (COG0069; EC 1.4.1.13): DM447_RS09665 (WP_112181028.1, 1520 aa), DM447_RS14960 (WP_112181990.1, 1531 aa)
- GltB3, Glutamate synthase domain 3 (COG0070; EC 1.4.1.13): DM447_RS09665 (WP_112181028.1, 1520 aa), DM447_RS14960 (WP_112181990.1, 1531 aa)
- GltD, NADPH-dependent glutamate synthase small chain (COG0493; EC 1.4.1.13): DM447_RS03330 (WP_112179892.1, 452 aa), DM447_RS09670 (WP_112181029.1, 498 aa), DM447_RS14955 (WP_112181989.1, 494 aa)

Pathway or system: Glutamine biosynthesis.
